Quorum sensing - Companilactobacillus crustorum
KEGG pathway lct02024
Organism: Companilactobacillus crustorum (Prokaryotes > Bacteria > Bacilli > Companilactobacillus)
Genes are placed on KEGG's reference pathway by orthology. The organism may not use every step.
Class: Cellular Processes > Cellular community - prokaryotes

Interactions and regulation (reference wiring, genes placed by orthology):
* Key: -> activation, -| inhibition, => induced expression, =| repressed expression, --- binding, -+- dissociation, ..> indirect effect, -/- lost interaction, ... state change.
* BI355_1603 [agrC]/BI355_2155 [agrC] -> BI355_1604 [agrA]/BI355_2157 [agrA] (phosphorylation)
* BI355_1604 [agrA]/BI355_2157 [agrA] => BI355_1604 [agrA]/BI355_2157 [agrA]; BI355_1603 [agrC]/BI355_2155 [agrC]
* Oxygen -> BI355_1441 [ciaH]
* BI355_1441 [ciaH] -> BI355_1440 [ciaR] (phosphorylation)
* BI355_1604 [agrA]/BI355_2157 [agrA] => BI355_1576 [blpA]
* BI355_0849 [luxS] is linked to R-THMF (relation type not given)

Genes:
* BI355_0849: S-ribosylhomocysteine lyase 2 [K07173; EC 4.4.1.21]
* BI355_0013: hypothetical protein [K02055]
* BI355_0011: hypothetical protein [K02053]
* BI355_0010: hypothetical protein [K02054]
* BI355_0012: Fe(3+) ions import ATP-binding protein FbpC [K02052]
* BI355_1603: hypothetical protein [K07706; EC 2.7.13.3]
* BI355_2155: hypothetical protein [K07706; EC 2.7.13.3]
* BI355_1604: hypothetical protein [K07707]
* BI355_2157: hypothetical protein [K07707]
* BI355_1441: hypothetical protein [K14982; EC 2.7.13.3]
* BI355_1440: Transcriptional regulatory protein CiaR [K14983]
* BI355_2163: hypothetical protein [K15580]
* BI355_2164: Oligopeptide transport system permease protein OppB [K15581]
* BI355_2165: Dipeptide transport system permease protein DppC [K15582]
* BI355_2166: Oligopeptide transport ATP-binding protein OppD [K15583]
* BI355_2167: Oligopeptide transport ATP-binding protein OppF [K10823]
* BI355_1576: Pediocin PA-1 transport/processing ATP-binding protein PedD [K20344]
* BI355_2111: Tagatose 1,6-diphosphate aldolase 2 [K01635; EC 4.1.2.40]
* BI355_0004: Membrane protein insertase YidC 2 [K03217]
* BI355_0797: Membrane protein insertase YidC 1 [K03217]
* BI355_0508: Protein translocase subunit SecE [K03073]
* BI355_1501: hypothetical protein [K03075]
* BI355_0426: Protein translocase subunit SecY 1 [K03076]
* BI355_0553: UPF0092 membrane protein YrbF [K03210]
* BI355_1544: Protein translocase subunit SecA [K03070; EC 7.4.2.8]
* BI355_0863: Signal recognition particle receptor FtsY [K03110]
* BI355_0865: Signal recognition particle protein [K03106; EC 3.6.5.4]
